Exchange and demand reactions in Nocardia arthritidis NBRC 100137
Subsystem of EMBL GEMs Nocardia arthritidis NBRC 100137, a genome-scale metabolic model of Nocardia arthritidis NBRC 100137. It holds 151 reactions.

Boundary reactions, extracellular space, both ways: D-Glucose; H2O; 2-Dehydro-D-gluconate; H+; 3,4-Dihydroxybenzoate; 3 Hydroxyphenylacetic acid; L-alanine-D-glutamate-meso-2,6-diaminoheptanedioate; Chloride; L-alanine-D-glutamate-meso-2,6-diaminoheptanedioate-D-alanine; L-Arabinose; L Arabinitol; 4-Aminobutanoate; Acetoacetate; Acetaldehyde; Choline; N-Acetylneuraminate; Phosphate; Acetyl-cystine-bimane; Inosine; Ammonium; Acetamide; 2-Oxoglutarate; L-Malate; D-Alanyl-D-alanine; L-Asparagine; L-Cysteine; D-Alanine; Glycine; L-Serine; L-Threonine; L-Arginine; AMP; Cys-Gly; Maltose; N-Acetyl-D-glucosamine(anhydrous)N-Acetylmuramic acid; D Arabinose; Fe3+; L-Lysine; Ornithine; Arsenite; Arsenate; Potassium; L-Proline; Beta-Alanine; Cellobiose; Methanol; Alpha Methyl D glucoside; Beta Methylglucoside; Bimane; Butanesulfonate; Butanesulfonate; Calcium; 1,5-Diaminopentane; Choline sulfate; Magnesium; Mn2+; Co2+; Zinc; Succinate; CMP; CO2; L-Carnitine; Cytosine; Cu2+; O2; L-Glutamate; Cytidine; Deoxyadenosine; DAMP; Decanoate (n-C10:0); DCMP; Deoxycytidine; 2-Dehydro-3-deoxy-D-gluconate; DGMP; Deoxyguanosine; D-Lactate; Deoxyribose; D-Serine; DTMP; Ethanolamine; Ethanesulfonate; Ethanesulfonate; Fe2+; Enterochelin; Folate; D-Fructose; L-Fucose; Fumarate; D-Galactose; Beta-1,3/1,4-glucan (Barley, n=6, Glc beta1->3,4 Glc); Beta-1,3/1,4-glucan (Barley, n=4, Glc beta1->3,4 Glc); Glycine betaine; Guanine; Hydrogen sulfide; 3-hydroxycinnamic acid; Protoheme; Hexanesulfonate; L-Histidine; 4-Hydroxyphenylacetate; 3-(3-hydroxy-phenyl)propionate; Hypoxanthine; Taurine; Isobutyrate; IMP; Myo-Inositol; Isethionic acid; Isethionate; Lactose; L-Lactate; Laminaribiose; D-Malate; Maltoheptaose; Two linked disacharide pentapeptide murein units (uncrosslinked, middle of chain); Two disacharide linked murein units, pentapeptide crosslinked tetrapeptide (A2pm->D-ala) (middle of chain); Two disacharide linked murein units, pentapeptide corsslinked tripeptide (A2pm->A2pm) (middle of chain); Three linked disacharide pentapeptide murein units (uncrosslinked, middle of chain); Three disacharide linked murein units (pentapeptide crosslinked tetrapeptide (A2pm->D-ala) tetrapeptide corsslinked tetrapeptide (A2pm->D-ala)) (middle of chain); Undecaprenyl-diphospho-N-acetylmuramoyl-(N-acetylglucosamine)-L-ala-D-glu-meso-2,6-diaminopimeloyl-D-ala-D-ala; Undecaprenyl diphosphate; Methanesulfonate; Nitrite; UMP; Nitric oxide; Uridine; Undecaprenyl diphosphate galactose-rhamnose-mannose-abequose-acetyl; Octanoate (n-C8:0); Phthiocerol dimycocerosate A (Mtb); (R)-Pantothenate; Propionate (n-C3:0); P-methyltoluene; Sulfate; Spermidine; D-Ribose; Salmochelin-S4; Shikimate; Sulfur; Sulfoacetate; Sulfoacetate; D-tartrate; L-tartrate; Thymidine; Trehalose; Thiosulfate; Undecaprenyl phosphate; Xanthosine 5'-phosphate; Xanthosine; Xylotriose; D-Xylose; Xylobiose.

Boundary reactions, cytosol, leaves the system: 4-Hydroxy-benzyl alcohol; Siroheme.